Target: GAS1
Organism: Homo sapiens
Evidence: text mining, prediction, high-throughput screens or automatic expansion of pathway diagrams; not curated as such by hand
Identifier: P54826
Protein name: Growth arrest-specific protein 1

Text-mined or predicted regulation:
- STAT5A (Signal transducer and activator of transcription 5A) induces transcription of GAS1 [ExTRI; PMID 12869589, 16155412]
- MYC (Myc proto-oncogene protein) represses transcription of GAS1 [ExTRI, GEREDB; PMID 9371770]
- TP53 (Cellular tumor antigen p53) induces transcription of GAS1 [ExTRI, RegNetwork, TRED, DoRothEA confidence D; PMID 21733196]
- Transcription factors without a cited paper, each regulates transcription of GAS1: CEBPA, CTCF, ETS1, FOS, FOXA1, FOXP1, GATA3, TFAP2C [PAZAR, DoRothEA confidence D]; CXXC4, POU4F2, SIX2 [ReMap, DoRothEA confidence D]; MITF [ARACNe-GTEx, PAZAR, DoRothEA confidence D]; STAT1 [HOCOMOCO, JASPAR, PAZAR, DoRothEA confidence C]